(R)-pantothenate biosynthesis in Meinhardsimonia xiamenensis

Class: Cofactor biosynthesis. Proteins placed by automatic annotation (unreviewed entries).

Sub-pathway: (R)-pantoate from 3-methyl-2-oxobutanoate
Step 1 of 2: 3-methyl-2-oxobutanoate hydroxymethyltransferase (EC 2.1.2.11). Genes: panB (SAMN05216257_10764, A0A1G9GF59)
  (6R)-5,10-methylene-5,6,7,8-tetrahydrofolate + 3-methyl-2-oxobutanoate + H2O = 2-dehydropantoate + (6S)-5,6,7,8-tetrahydrofolate [RHEA:11824]
Step 2 of 2: 2-dehydropantoate 2-reductase (EC 1.1.1.169). Genes: SAMN05216257_101587 (A0A1G8Z788)
  (R)-pantoate + NADP(+) = 2-dehydropantoate + NADPH + H(+) [RHEA:16233]

Sub-pathway: (R)-pantothenate from (R)-pantoate and beta-alanine
Step 1 of 1: pantoate--beta-alanine ligase (AMP-forming) (EC 6.3.2.1). Genes: panC (SAMN05216257_10765, A0A1G9GEZ4)
  (R)-pantoate + beta-alanine + ATP = (R)-pantothenate + AMP + diphosphate + H(+) [RHEA:10912]
